Organism: Schrenkiella parvula
Source: MapMan bin assignment (PLAZA 5.0)

Genes assigned to this bin (2):
- Sp5g15820
- Sp6g22650

MapMan bin: Vesicle trafficking > post-Golgi trafficking > clathrin coated vesicle (CCV) machinery > AP-2 cargo adaptor complex > large subunit alpha (AP2A)
Identifier: 22.3.1.3.1
Parent bin: Vesicle trafficking > post-Golgi trafficking > clathrin coated vesicle (CCV) machinery > AP-2 cargo adaptor complex
